Cysteine and methionine metabolism - Candidatus Methanoplasma termitum
KEGG pathway mear00270
Organism: Candidatus Methanoplasma termitum (Prokaryotes > Archaea > Thermoplasmatota > Methanoplasma)
Projected from a reference pathway through KEGG orthologs, so not all of it need apply to this organism.
Class: Metabolism > Amino acid metabolism

[Methionine biosynthesis, aspartate => homoserine => methionine (module M00017, partly present)]
1) L-Aspartate => 4-Phospho-L-aspartate. ATP + L-Aspartate <=> ADP + 4-Phospho-L-aspartate (R00480, EC 2.7.2.4). Catalysed by aspartate kinase: Mpt1_c00850.
2) 4-Phospho-L-aspartate => L-Aspartate 4-semialdehyde. L-Aspartate 4-semialdehyde + Orthophosphate + NADP+ <=> 4-Phospho-L-aspartate + NADPH + H+ (R02291, EC 1.2.1.11). Catalysed by aspartate-semialdehyde dehydrogenase: asd1 (Mpt1_c02440).
3) L-Aspartate 4-semialdehyde <=> L-Homoserine. L-Homoserine + NAD+ <=> L-Aspartate 4-semialdehyde + NADH + H+ (R01773, EC 1.1.1.3). Catalysed by homoserine dehydrogenase: Mpt1_c08140, Mpt1_c13500. Alternatively: L-Homoserine + NADP+ <=> L-Aspartate 4-semialdehyde + NADPH + H+ (R01775, EC 1.1.1.3). Catalysed by homoserine dehydrogenase: Mpt1_c08140, Mpt1_c13500.
4) L-Homoserine <=> O-Succinyl-L-homoserine. Succinyl-CoA + L-Homoserine <=> CoA + O-Succinyl-L-homoserine (R01777, EC 2.3.1.46). Catalysed by homoserine O-succinyltransferase/O-acetyltransferase: metA (Mpt1_c03450).
5) O-Succinyl-L-homoserine => L-Cystathionine. Reaction R03260. No gene is listed for this step.
6) From the product of step 3: L-Homoserine => O-Phospho-L-homoserine. ATP + L-Homoserine <=> ADP + O-Phospho-L-homoserine (R01771, EC 2.7.1.39). Catalysed by homoserine kinase: thrB (Mpt1_c02830).
7) O-Phospho-L-homoserine => L-Cystathionine. Reaction R13363. No gene is listed for this step.
8) L-Cystathionine => L-Homocysteine. Reaction R01286. No gene is listed for this step.
9) L-Homocysteine => L-Methionine. Reaction R00946 or R04405. No gene is listed for this step.

[Methionine degradation (module M00035, partly present)]
1) L-Methionine => S-Adenosyl-L-methionine. Orthophosphate + Diphosphate + S-Adenosyl-L-methionine <=> ATP + L-Methionine + H2O (R00177, EC 2.5.1.6). Catalysed by S-adenosylmethionine synthetase: mat (Mpt1_c03890).
2) S-Adenosyl-L-methionine => S-Adenosyl-L-homocysteine. S-Adenosyl-L-methionine + DNA cytosine <=> S-Adenosyl-L-homocysteine + 5-Methylcytosine in DNA (R04858, EC 2.1.1.37). Catalysed by DNA (cytosine-5)-methyltransferase 1: Mpt1_c08470.
3) S-Adenosyl-L-homocysteine => L-Homocysteine. S-Adenosyl-L-homocysteine + H2O <=> Adenosine + L-Homocysteine (R00192, EC 3.13.2.1). Catalysed by adenosylhomocysteinase: ahcY (Mpt1_c11910).
4) L-Serine + L-Homocysteine => L-Cystathionine. Reaction R01290. No gene is listed for this step.

[Further reactions]
- 5'-Methylthioadenosine => S-Methyl-5-thio-D-ribose 1-phosphate. 5'-Methylthioadenosine + Orthophosphate <=> Adenine + S-Methyl-5-thio-D-ribose 1-phosphate (R01402, EC 2.4.2.28). Catalysed by 5'-methylthioadenosine phosphorylase: mtnP (Mpt1_c02330).
- S-Methyl-5-thio-D-ribose 1-phosphate <=> S-Methyl-5-thio-D-ribulose 1-phosphate (R04420, EC 5.3.1.23). Catalysed by methylthioribose-1-phosphate isomerase: Mpt1_c11230.
- Methanethiol => L-Methionine. O-Acetyl-L-homoserine + Methanethiol <=> L-Methionine + Acetate (R00651, EC 2.5.1.49). Catalysed by O-acetylhomoserine (thiol)-lyase: Mpt1_c03170.
- 5'-Methylthioadenosine => 5'-S-Methyl-5'-thioinosine. 5'-Methylthioadenosine + H2O <=> 5'-S-Methyl-5'-thioinosine + Ammonia (R09660, EC 3.5.4.31). Catalysed by 5-methylthioadenosine/S-adenosylhomocysteine deaminase: mtaD2 (Mpt1_c10880).
- S-Inosyl-L-homocysteine => S-Adenosyl-L-homocysteine. S-Adenosyl-L-homocysteine + H2O <=> S-Inosyl-L-homocysteine + Ammonia (R00193, EC 3.5.4.28). Catalysed by 5-methylthioadenosine/S-adenosylhomocysteine deaminase: mtaD2.
- L-Homoserine => O-Acetyl-L-homoserine. Acetyl-CoA + L-Homoserine <=> CoA + O-Acetyl-L-homoserine (R01776, EC 2.3.1.31). Catalysed by homoserine O-succinyltransferase/O-acetyltransferase: metA.
- O-Acetyl-L-homoserine => L-Homocysteine. O-Acetyl-L-homoserine + Hydrogen sulfide <=> L-Homocysteine + Acetate (R01287, EC 2.5.1.49). Catalysed by O-acetylhomoserine (thiol)-lyase: Mpt1_c03170.
- O-Acetyl-L-homoserine => L-Homocysteine. O-Acetyl-L-homoserine + Thiosulfate + Thioredoxin + H+ <=> L-Homocysteine + Sulfite + Thioredoxin disulfide + Acetate (R02026). Catalysed by O-acetylhomoserine (thiol)-lyase: Mpt1_c03170.
- 2-Oxobutanoate <=> (S)-2-Aminobutanoate. (S)-2-Aminobutanoate + 2-Oxoglutarate <=> 2-Oxobutanoate + L-Glutamate (R10991, EC 2.6.1.42). Catalysed by branched-chain amino acid aminotransferase: Mpt1_c11520.
- 3-Sulfino-L-alanine => 3-Sulfinylpyruvate. 3-Sulfino-L-alanine + 2-Oxoglutarate <=> 3-Sulfinylpyruvate + L-Glutamate (R02619, EC 2.6.1.1). Catalysed by aspartate aminotransferase: aspC1 (Mpt1_c01680), Mpt1_c13100.
- L-Cysteine <=> Mercaptopyruvate. L-Cysteine + 2-Oxoglutarate <=> Mercaptopyruvate + Glutamate (R00896, EC 2.6.1.1). Catalysed by aspartate aminotransferase: aspC1, Mpt1_c13100.
- L-Cysteate <=> 3-Sulfopyruvate. L-Cysteate + 2-Oxoglutarate <=> 3-Sulfopyruvate + L-Glutamate (R02433, EC 2.6.1.1). Catalysed by aspartate aminotransferase: aspC1, Mpt1_c13100.
- 3-Phosphonooxypyruvate <=> 3-Phospho-D-glycerate. 3-Phospho-D-glycerate + NAD+ <=> 3-Phosphonooxypyruvate + NADH + H+ (R01513, EC 1.1.1.95). Catalysed by D-3-phosphoglycerate dehydrogenase / 2-oxoglutarate reductase: Mpt1_c13080.
- O-Acetyl-L-serine => S-Sulfo-L-cysteine. O-Acetyl-L-serine + Thiosulfate <=> S-Sulfo-L-cysteine + Acetate (R03132, EC 2.5.1.144). Catalysed by S-sulfo-L-cysteine synthase (O-acetyl-L-serine-dependent): Mpt1_c03020.
